Organism: Galactobacter valiniphilus. Proteins placed by automatic annotation (unreviewed entries).

Sub-pathway: protein N(6)-(lipoyl)lysine from octanoyl-[acyl-carrier-protein]
Step 1 of 2: lipoyl(octanoyl) transferase (EC 2.3.1.181). Genes: lipB (DWB68_04180, A0A399JKF5)
  octanoyl-[ACP] + L-lysyl-[protein] = N(6)-octanoyl-L-lysyl-[protein] + holo-[ACP] + H(+) [RHEA:17665]
Step 2 of 2: lipoyl synthase (EC 2.8.1.8). Genes: lipA (DWB68_04175, A0A399JBN7)
  [[Fe-S] cluster scaffold protein carrying a second [4Fe-4S](2+) cluster] + N(6)-octanoyl-L-lysyl-[protein] + 2 oxidized [2Fe-2S]-[ferredoxin] + 2 S-adenosyl-L-methionine + 4 H(+) = [[Fe-S] cluster scaffold protein] + N(6)-[(R)-dihydrolipoyl]-L-lysyl-[protein] + 4 Fe(3+) + 2 hydrogen sulfide + 2 5'-deoxyadenosine + 2 L-methionine + 2 reduced [2Fe-2S]-[ferredoxin] [RHEA:16585]

Pathway: protein lipoylation via endogenous pathway (protein modification) in Galactobacter valiniphilus.
